Organism: Aspergillus luchuensis. Proteins placed by automatic annotation (unreviewed entries).

Member: tRNA 4-demethylwyosine synthase (AdoMet-dependent) (EC 4.1.3.44). Genes: AKAW2_10443S (A0A7R8A543)
  N(1)-methylguanosine(37) in tRNA(Phe) + pyruvate + S-adenosyl-L-methionine = 4-demethylwyosine(37) in tRNA(Phe) + 5'-deoxyadenosine + L-methionine + CO2 + H2O [RHEA:36347]
Member: tRNA(Phe) (4-demethylwyosine(37)-C(7)) aminocarboxypropyltransferase (EC 2.5.1.114). Genes: AKAW2_31276A (A0A146F5M9)
  4-demethylwyosine(37) in tRNA(Phe) + S-adenosyl-L-methionine = 4-demethyl-7-[(3S)-3-amino-3-carboxypropyl]wyosine(37) in tRNA(Phe) + S-methyl-5'-thioadenosine + H(+) [RHEA:36355]
Member: tRNA(Phe) [7-(3-amino-3-carboxypropyl)wyosine(37)-O]-methyltransferase (EC 2.1.1.290); tRNA(Phe) {7-[3-amino-3-(methoxycarbonyl)propyl]wyosine(37)-N}-methoxycarbonyltransferase (EC 2.3.1.231). Genes: PPM2 (AKAW2_31279S, A0A7R7W7V7)
  7-[(3S)-3-amino-3-carboxypropyl]wyosine(37) in tRNA(Phe) + S-adenosyl-L-methionine = 7-[(3S)-(3-amino-3-methoxycarbonyl)propyl]wyosine(37) in tRNA(Phe) + S-adenosyl-L-homocysteine [RHEA:36903]
  7-[(3S)-(3-amino-3-methoxycarbonyl)propyl]wyosine(37) in tRNA(Phe) + S-adenosyl-L-methionine + CO2 = wybutosine(37) in tRNA(Phe) + S-adenosyl-L-homocysteine + 2 H(+) [RHEA:37119]

Pathway: wybutosine-tRNA(Phe) biosynthesis (trna modification) in Aspergillus luchuensis.
